Metabolic network seed_Opt208964_1 of Pseudomonas aeruginosa (strain ATCC 15692 / DSM 22644 / CIP 104116 / JCM 14847 / LMG 12228 / 1C / PRS 101 / PAO1): one group of reactions.

- Pyruvate:carbon-dioxide ligase (ADP-forming) (rxn00250): hydrogencarbonate + ATP + pyruvate <=> ADP + H(+) + oxaloacetate + phosphate [cytoplasm]. Genes: peg.5432 and peg.5433
- Acetyl-CoA:carbon-dioxide ligase (ADP-forming) (rxn06673): acetyl-CoA + Carboxybiotin-carboxyl-carrier protein <=> malonyl-CoA + Holo-[carboxylase] [cytoplasm]. Genes: peg.3112 and peg.3639
- 3-Methylcrotonoyl-CoA:carbon-dioxide ligase (ADP-forming) (rxn02889): hydrogencarbonate + 3-methylbut-2-enoyl-CoA + ATP <=> ADP + 3-methyl-(2E)-glutaconyl-CoA + H(+) + phosphate [cytoplasm]. Genes: peg.2014

Group: Ligases: forming carbon-carbon bonds (EC 6.4)
